Organism: Exophiala mesophila. Proteins placed by automatic annotation (unreviewed entries).

Sub-pathway: formate from formaldehyde (glutathione route)
Step 1 of 3: S-(hydroxymethyl)glutathione synthase (EC 4.4.1.22). Genes: PV10_01529 (A0A0D2AFX4)
  S-(hydroxymethyl)glutathione = glutathione + formaldehyde [RHEA:22488]

Pathway: formaldehyde degradation (one-carbon metabolism) in Exophiala mesophila.
